L-proline degradation into L-glutamate in Dromas ardeola

Class: Amino-acid degradation. Proteins placed by automatic annotation (unreviewed entries).

Sub-pathway: L-glutamate from L-proline
Step 2 of 2: L-glutamate gamma-semialdehyde dehydrogenase (EC 1.2.1.88). Genes: Aldh4a1 (DROARD_R10837, A0A7K5X8T0)
  L-glutamate 5-semialdehyde + NAD(+) + H2O = L-glutamate + NADH + 2 H(+) [RHEA:30235]
